# Solute transport > carrier-mediated transport > APC superfamily > borate transporter (BOR)

Organism: Panicum hallii
Source: MapMan bin assignment (PLAZA 5.0)

Genes assigned to this bin (3):
- Pahal.3G137500
- Pahal.3G463300
- Pahal.5G494000

Identifier: 24.2.3.6
Parent bin: Solute transport > carrier-mediated transport > APC superfamily
